MapMan bin: Protein translocation > nucleus > nucleocytoplasmic transport > nuclear pore complex (NPC) > outer ring > scaffold nucleoporin (ELYS)
Species: Amborella trichopoda
Database: MapMan bin assignment (PLAZA 5.0)
Identifier: 23.5.1.1.1.10
Parent bin: Protein translocation > nucleus > nucleocytoplasmic transport > nuclear pore complex (NPC) > outer ring

Genes assigned to this bin (1):
- ATR1145G029
